Methylglyoxal degradation in Massilia timonae CCUG 45783

Class: Secondary metabolite metabolism. Proteins placed by automatic annotation (unreviewed entries).

Sub-pathway: (R)-lactate from methylglyoxal
Step 1 of 2: lactoylglutathione lyase (EC 4.4.1.5). Genes: HMPREF9710_01250 (K9DXS4)
  (R)-S-lactoylglutathione = methylglyoxal + glutathione [RHEA:19069]
Step 2 of 2: hydroxyacylglutathione hydrolase (EC 3.1.2.6). Genes: gloB (HMPREF9710_04546, K9DN98)
  an S-(2-hydroxyacyl)glutathione + H2O = a 2-hydroxy carboxylate + glutathione + H(+) [RHEA:21864]
